Organism: Candidatus Viridilinea mediisalina. Proteins placed by automatic annotation (unreviewed entries).

Sub-pathway: 1,4-dihydroxy-2-naphthoate from chorismate
Step 2 of 7: 2-succinyl-5-enolpyruvyl-6-hydroxy-3-cyclohexene-1-carboxylic-acid synthase (EC 2.2.1.9). Genes: menD (CJ255_21395, A0A2A6RDN6)
  isochorismate + 2-oxoglutarate + H(+) = 5-enolpyruvoyl-6-hydroxy-2-succinyl-cyclohex-3-ene-1-carboxylate + CO2 [RHEA:25593]
Step 3 of 7: 2-succinyl-6-hydroxy-2,4-cyclohexadiene-1-carboxylate synthase (EC 4.2.99.20). Genes: menH (CJ255_01680, A0A2A6RPH7)
  5-enolpyruvoyl-6-hydroxy-2-succinyl-cyclohex-3-ene-1-carboxylate = (1R,6R)-6-hydroxy-2-succinyl-cyclohexa-2,4-diene-1-carboxylate + pyruvate [RHEA:25597]
Step 5 of 7: o-succinylbenzoate--CoA ligase (EC 6.2.1.26). Genes: menE (CJ255_06890, A0A2A6RL26)
  2-succinylbenzoate + ATP + CoA = 2-succinylbenzoyl-CoA + AMP + diphosphate [RHEA:17009]
Step 6 of 7: 1,4-dihydroxy-2-naphthoyl-CoA synthase (EC 4.1.3.36). Genes: menB (CJ255_01685, A0A2A6RPJ3)
  2-succinylbenzoyl-CoA + H(+) = 1,4-dihydroxy-2-naphthoyl-CoA + H2O [RHEA:26562]

Not placed at a step:
Other members. Genes: menC (CJ255_04180, A0A2A6RMU3)

Pathway: 1,4-dihydroxy-2-naphthoate biosynthesis (quinol/quinone metabolism) in Candidatus Viridilinea mediisalina.
